Oleoresin monoterpene volatiles biosynthesis

Organism: Oryza australiensis
Source: Plant Reactome R-OAU-1119593; GO: monoterpene biosynthetic process (GO:0043693)

Inferred computationally, by protein orthology, from the curated rice pathway; names of forms and residue numbers follow that pathway's proteins.

Part of: Secondary metabolism

Steps:

Step 1. (-)-(4S)-limonene synthase
Reaction: GPP → (-)-limonene + PPi
Location: plastid stroma
Enzyme or catalyst: Homologues of exostosin family protein (LOC_OS01G01780.1), (4S)-limonene synthase activity (EC 4.2.3.16)
Where:
  GPP = geranyl diphosphate
  (-)-limonene = (4S)-limonene
  Homologues of exostosin family protein (LOC_OS01G01780.1) = any of AuLcomp203962_c0_seq1, AuLcomp203877_c0_seq1

Members (2): AuLcomp203877_c0_seq1, AuLcomp203962_c0_seq1